# Vesicle trafficking > post-Golgi trafficking > clathrin coated vesicle (CCV) machinery > clathrin triskelion structure

Organism: Eragrostis curvula
Source: MapMan bin assignment (PLAZA 5.0)

Vesicle trafficking > post-Golgi trafficking > clathrin coated vesicle (CCV) machinery > clathrin triskelion structure > heavy chain (2):
EJB05_30150, EJB05_30062

Vesicle trafficking > post-Golgi trafficking > clathrin coated vesicle (CCV) machinery > clathrin triskelion structure > light chain (4):
EJB05_12817, EJB05_40171, EJB05_40184, EJB05_40868

Identifier: 22.3.1.1
Parent bin: Vesicle trafficking > post-Golgi trafficking > clathrin coated vesicle (CCV) machinery
Child terms with annotated genes: Vesicle trafficking > post-Golgi trafficking > clathrin coated vesicle (CCV) machinery > clathrin triskelion structure > heavy chain (2); Vesicle trafficking > post-Golgi trafficking > clathrin coated vesicle (CCV) machinery > clathrin triskelion structure > light chain (4)
